Carbohydrate metabolism > starch metabolism > degradation > hydrolysis and phosphorolysis > starch-debranching activities > isoamylase (ISA3)
Quercus lobata, MapMan bin assignment (PLAZA 5.0)

Identifier: 3.2.3.3.2.1
Parent bin: Carbohydrate metabolism > starch metabolism > degradation > hydrolysis and phosphorolysis > starch-debranching activities

Genes assigned to this bin (1):
- ISA3 (isoamylase 3)
